A KEGG organism pathway
Organism: Phaethon lepturus (White-tailed tropicbird) (Eukaryotes > Animals > Birds > other Neoaves)
The steps and any description are KEGG's general ones. This genome's genes are matched to them by orthology.

[Interactions and regulation (reference wiring, genes placed by orthology)]
SUGT1 activates NOD1.
NOD1 activates ATG16L1 and RIPK2/104621495 [RIPK2].
ATG16L1 binds 104615297 [ATG5].
ATG16L1 activates GABARAPL2 group (GABARAPL2, MAP1LC3A, MAP1LC3C, 104619125 [GABARAP], 104625690 [MAP1LC]).
104615297 [ATG5] activates GABARAPL2 group.
RIPK2/104621495 [RIPK2] activates TAB1/TAB2/TAB3 and TRAF3.
TAB1/TAB2/TAB3 binds MAP3K7.
MAP3K7 activates CHUK/IKBKB, MAPK1, MAPK8/MAPK10/MAPK9 and MAPK14 group (MAPK14, MAPK11, 104618194 [P38], 104618865 [P38]) by phosphorylation.
CHUK/IKBKB phosphorylates NFKBIA.
NFKBIA dissociates from NFKB1.
NFKB1 activates 104626322 [IL1B], IL18, IL6, 104623935 [IL8] group (104623935 [IL8], 104623938 [IL8], 104623939 [IL8], 104617413 [IL8]) and CCL5.
MAPK1 activates JUN by phosphorylation.
JUN activates 104626322 [IL1B], IL18, IL6, 104623935 [IL8] group and CCL5.
MAPK14 group activates JUN by phosphorylation.
MAPK8/MAPK10/MAPK9 activates JUN by phosphorylation.
XIAP activates RIPK2/104621495 [RIPK2] by ubiquitination.
104619554 [BIRC2_3] activates RIPK2/104621495 [RIPK2] by ubiquitination.
CARD9 activates RIPK2/104621495 [RIPK2].
TRAF2/TRAF5/TRAF6 activates RIPK2/104621495 [RIPK2].
TNFAIP3 activates RIPK2/104621495 [RIPK2].
NLRX1 inhibits 104625931 [MAVS].
104625931 [MAVS] activates TRAF3.
Calcium cation activates GPRC6A/104619479 [CASR].
GPRC6A/104619479 [CASR] activates PLCB4/PLCB1/PLCB2.
PLCB4/PLCB1/PLCB2 activates D-myo-Inositol 1,4,5-trisphosphate.
D-myo-Inositol 1,4,5-trisphosphate activates ITPR1/104628694 [ITPR3].
ITPR1/104628694 [ITPR3] activates Calcium cation.
CASP8/104623365 [CASP8] activates 104618301 [CASP1].
CASP8/104623365 [CASP8] binds FADD.
TLR4 activates TICAM1 and MYD88.
MYD88 activates 104617998 [IRAK4].
104617998 [IRAK4] binds TRAF6.
104614046 [IFNA] activates IFNAR1/IFNAR2.
IFNAR1/IFNAR2 activates JAK1 and TYK2.
JAK1 binds TYK2.
JAK1 activates STAT1.
NAMPT activates CYBB.
L-Homocysteine activates CYBB.
104619581 [RIPK1] activates DNM1L.
104625931 [MAVS] binds MFN1/MFN2.
TXNIP binds TXN/TXN2.
SUGT1 binds HSP90AA1/HSP90AB1.
NFKBIA activates NFKB1 by dissociation.
104618301 [CASP1] activates 104626322 [IL1B] and IL18.
104614565 [NLRP12] inhibits NFKB1.
RHOA activates PKN2.
STING1 activates TBK1.
TBK1 activates NFKB1.
NFKB1 activates 104614046 [IFNA].

[Genes]
NOD1 (104628032): nucleotide-binding oligomerization domain-containing protein 1 [K08727]
RIPK2 (104620539): receptor-interacting serine/threonine-protein kinase 2 [K08846; EC 2.7.11.1]
104621495: receptor-interacting serine/threonine-protein kinase 2-like [K08846; EC 2.7.11.1]
CHUK (104620793): inhibitor of nuclear factor kappa-B kinase subunit alpha [K04467; EC 2.7.11.10]
IKBKB (104614493): inhibitor of nuclear factor kappa-B kinase subunit beta [K07209; EC 2.7.11.10]
NFKBIA (104623329): NF-kappa-B inhibitor alpha [K04734]
NFKB1 (104621489): nuclear factor NF-kappa-B p105 subunit [K02580]
104626322: interleukin-1 beta-like [K04519]
IL18 (104615404): interleukin-18 isoform X1 [K05482]
IL6 (104615743): interleukin-6 [K05405]
104623935: interleukin-8-like isoform X1 [K10030]
104623938: interleukin-8-like [K10030]
104623939: interleukin-8-like [K10030]
104617413: interleukin-8-like [K10030]
CCL5 (104628599): C-C motif chemokine 5 [K12499]
104615558: antimicrobial peptide THP2-like [K21100]
MAP3K7 (104613730): mitogen-activated protein kinase kinase kinase 7 [K04427; EC 2.7.11.25]
TAB1 (104623194): TGF-beta-activated kinase 1 and MAP3K7-binding protein 1 [K04403]
TAB2 (104624032): LOW QUALITY PROTEIN: TGF-beta-activated kinase 1 and MAP3K7-binding protein 2 [K04404]
TAB3 (104614978): TGF-beta-activated kinase 1 and MAP3K7-binding protein 3 [K12793]
MAPK1 (104626425): mitogen-activated protein kinase 1 [K04371; EC 2.7.11.24]
MAPK8 (104620209): mitogen-activated protein kinase 8 isoform X1 [K04440; EC 2.7.11.24]
MAPK10 (104624070): mitogen-activated protein kinase 10 isoform X1 [K04440; EC 2.7.11.24]
MAPK9 (104622174): mitogen-activated protein kinase 9 isoform X1 [K04440; EC 2.7.11.24]
104618194: mitogen-activated protein kinase 12-like [K04441; EC 2.7.11.24]
104618865: mitogen-activated protein kinase 13-like [K04441; EC 2.7.11.24]
MAPK14 (104618866): mitogen-activated protein kinase 14 [K04441; EC 2.7.11.24]
MAPK11 (104628347): mitogen-activated protein kinase 11 [K04441; EC 2.7.11.24]
JUN (104622363): transcription factor AP-1 [K04448]
ATG16L1 (104624563): autophagy-related protein 16-1 isoform X1 [K17890]
104615297: autophagy protein 5-like [K08339]
GABARAPL2 (104621566): gamma-aminobutyric acid receptor-associated protein-like 2 [K08341]
104619125: gamma-aminobutyric acid receptor-associated protein-like 1 [K08341]
104625690: microtubule-associated proteins 1A/1B light chain 3B [K10435]
MAP1LC3A (104615651): microtubule-associated proteins 1A/1B light chain 3A [K10435]
MAP1LC3C (104621879): microtubule-associated proteins 1A/1B light chain 3C [K10435]
SUGT1 (104621203): suppressor of G2 allele of SKP1 homolog [K12795]
XIAP (104617739): E3 ubiquitin-protein ligase XIAP [K04725; EC 2.3.2.27]
ERBIN (104614292): protein LAP2 isoform X1 [K12796]
104619554: inhibitor of apoptosis protein [K16060]
TRAF2 (104628503): LOW QUALITY PROTEIN: TNF receptor-associated factor 2 [K03173; EC 2.3.2.27]
TRAF5 (104618732): TNF receptor-associated factor 5 [K09849]
TRAF6 (104618120): TNF receptor-associated factor 6 isoform X1 [K03175; EC 2.3.2.27]
CARD9 (104614656): caspase recruitment domain-containing protein 9 [K12794]
TNFAIP3 (104617651): tumor necrosis factor alpha-induced protein 3 [K11859; EC 3.4.19.12]
104625931: mitochondrial antiviral-signaling protein-like [K12648]
TRAF3 (104614563): TNF receptor-associated factor 3 isoform X1 [K03174]
TBK1 (104616382): serine/threonine-protein kinase TBK1 [K05410; EC 2.7.11.10]
TANK (104618243): TRAF family member-associated NF-kappa-B activator [K12650]
104614046: interferon epsilon-like [K05414]
NLRX1 (104625487): NLR family member X1 [K12653]
104623201: anthrax toxin receptor 1-like [K20909]
ANTXR2 (104619676): anthrax toxin receptor 2 [K20909]
104618301: caspase-1-like [K01370; EC 3.4.22.36]
BCL2L1 (104617244): bcl-2-like protein 1 [K04570]
CTSB (104614386): cathepsin B [K01363; EC 3.4.22.1]
PANX1 (104623259): pannexin-1 [K03443]
TRPM2 (104625259): transient receptor potential cation channel subfamily M member 2 [K04977; EC 3.6.1.13]
TRPM7 (104626874): transient receptor potential cation channel subfamily M member 7 [K04982; EC 2.7.11.1]
TRPV2 (104619828): transient receptor potential cation channel subfamily V member 2 [K04971]
104619479: LOW QUALITY PROTEIN: extracellular calcium-sensing receptor-like [K04612]
GPRC6A (104626057): G-protein coupled receptor family C group 6 member A [K04622]
PLCB4 (104617236): 1-phosphatidylinositol 4,5-bisphosphate phosphodiesterase beta-4 isoform X1 [K05858; EC 3.1.4.11]
PLCB1 (104622838): 1-phosphatidylinositol 4,5-bisphosphate phosphodiesterase beta-1 [K05858; EC 3.1.4.11]
PLCB2 (104628734): 1-phosphatidylinositol 4,5-bisphosphate phosphodiesterase beta-2 [K05858; EC 3.1.4.11]
ITPR1 (104619233): inositol 1,4,5-trisphosphate receptor type 1 [K04958]
104628694: LOW QUALITY PROTEIN: inositol 1,4,5-trisphosphate receptor type 3-like [K04960]
VDAC1 (104627724): voltage-dependent anion-selective channel protein 1 [K05862]
VDAC2 (104615693): voltage-dependent anion-selective channel protein 2 isoform X1 [K15040]
VDAC3 (104615282): voltage-dependent anion-selective channel protein 3 [K15041]
MCU (104619824): LOW QUALITY PROTEIN: calcium uniporter protein, mitochondrial [K20858]
RNASEL (104618130): 2-5A-dependent ribonuclease [K01165]
MFN1 (104622173): mitofusin-1 [K21356; EC 3.6.5.-]
MFN2 (104623419): mitofusin-2 [K06030; EC 3.6.5.-]
104619581: receptor-interacting serine/threonine-protein kinase 1-like [K02861; EC 2.7.11.1]
DNM1L (104614790): dynamin-1-like protein [K17065; EC 3.6.5.5]
NAMPT (104623618): nicotinamide phosphoribosyltransferase [K03462; EC 2.4.2.12]
CYBB (104616951): cytochrome b-245 heavy chain [K21421; EC 1.-.-.-]
TXNIP (104616584): thioredoxin-interacting protein [K20910]
TXN (104625992): thioredoxin [K03671]
TXN2 (104618548): thioredoxin, mitochondrial [K03671]
NEK7 (104617753): serine/threonine-protein kinase Nek7 [K20876; EC 2.7.11.34]
BRCC3 (104621250): lys-63-specific deubiquitinase BRCC36 [K11864; EC 3.4.19.-]
HSP90AA1 (104626364): heat shock protein HSP 90-alpha [K04079]
HSP90AB1 (104627702): heat shock protein HSP 90-beta isoform X1 [K04079]
CARD8 (104619666): caspase recruitment domain-containing protein 8 [K12801]
PSTPIP1 (104624727): proline-serine-threonine phosphatase-interacting protein 1 [K12804]
CASP8 (104625043): caspase-8 [K04398; EC 3.4.22.61]
104623365: caspase-8-like [K04398; EC 3.4.22.61]
FADD (104626095): FAS-associated death domain protein [K02373]
104614565: NACHT, LRR and PYD domains-containing protein 3-like [K20865]
PRKCD (104626476): protein kinase C delta type [K06068; EC 2.7.11.13]
TP53BP1 (104622099): tumor suppressor p53-binding protein 1 [K20915]
RHOA (104626654): transforming protein RhoA [K04513]
PKN2 (104620242): serine/threonine-protein kinase N2 [K23691; EC 2.7.11.13]
YWHAE (104622808): 14-3-3 protein epsilon isoform X1 [K06630]
IFNAR1 (104627337): interferon alpha/beta receptor 1 [K05130]
IFNAR2 (104615984): interferon alpha/beta receptor 2 [K05131]
JAK1 (104620090): tyrosine-protein kinase JAK1 [K11217; EC 2.7.10.2]
TYK2 (104626099): non-receptor tyrosine-protein kinase TYK2 [K11219; EC 2.7.10.2]
STAT1 (104619945): signal transducer and activator of transcription 1-alpha/beta [K11220]
TLR4 (104625786): toll-like receptor 4 [K10160]
TICAM1 (104615203): TIR domain-containing adapter molecule 1 [K05842]
MYD88 (104617900): myeloid differentiation primary response protein MyD88 [K04729]
104617998: LOW QUALITY PROTEIN: interleukin-1 receptor-associated kinase 4-like [K04733; EC 2.7.11.1]
STING1 (104616437): stimulator of interferon genes protein [K12654]

Name of this pathway: NOD-like receptor signaling pathway - Phaethon lepturus (White-tailed tropicbird)
KEGG pathway plet04621
Class: Organismal Systems > Immune system
